# Taurine and hypotaurine metabolism - Corynebacterium sanguinis
KEGG pathway csan00430
Organism: Corynebacterium sanguinis (Prokaryotes > Bacteria > Actinomycetota > Corynebacterium)
Projected from a reference pathway through KEGG orthologs, so not all of it need apply to this organism.
Class: Metabolism > Metabolism of other amino acids

Phosphate acetyltransferase-acetate kinase pathway, acetyl-CoA => acetate (module M00579, complete in this genome)
Step 1: Acetyl-CoA <=> Acetyl phosphate. Acetyl-CoA + Orthophosphate <=> CoA + Acetyl phosphate (R00230, EC 2.3.1.8). Catalysed by phosphate acetyltransferase: E3227_05290.
Step 2: Acetyl phosphate <=> Acetate. ATP + Acetate <=> ADP + Acetyl phosphate (R00315, EC 2.7.2.1). Catalysed by acetate kinase: E3227_05295.

Modules complete in this genome
Phosphate acetyltransferase-acetate kinase pathway, acetyl-CoA => acetate (M00579)
